Menaquinone biosynthesis in Pseudonocardia sulfidoxydans NBRC 16205

Class: Quinol/quinone metabolism. Proteins placed by automatic annotation (unreviewed entries).

Sub-pathway: menaquinol from 1,4-dihydroxy-2-naphthoate
Step 1 of 2: 1,4-dihydroxy-2-naphthoate polyprenyltransferase (EC 2.5.1.74). Genes: menA (PSU4_10900, A0A511DBF9)
  an all-trans-polyprenyl diphosphate + 1,4-dihydroxy-2-naphthoate + H(+) = a 2-demethylmenaquinol + CO2 + diphosphate [RHEA:26478]
Step 2 of 2: demethylmenaquinone methyltransferase (EC 2.1.1.163). Genes: menG (PSU4_10690, A0A511DBD8)
  a 2-demethylmenaquinol + S-adenosyl-L-methionine = a menaquinol + S-adenosyl-L-homocysteine + H(+) [RHEA:42640]

Not placed at a step:
Member: o-succinylbenzoate synthase (EC 4.2.1.113). Genes: menC (PSU4_43280, A0A511DNK1)
  (1R,6R)-6-hydroxy-2-succinyl-cyclohexa-2,4-diene-1-carboxylate = 2-succinylbenzoate + H2O [RHEA:10196]
Member: 2-succinyl-5-enolpyruvyl-6-hydroxy-3-cyclohexene-1-carboxylic-acid synthase (EC 2.2.1.9). Genes: menD (PSU4_10760, A0A511DBE1)
  isochorismate + 2-oxoglutarate + H(+) = 5-enolpyruvoyl-6-hydroxy-2-succinyl-cyclohex-3-ene-1-carboxylate + CO2 [RHEA:25593]
Member: 1,4-dihydroxy-2-naphthoyl-CoA synthase (EC 4.1.3.36). Genes: menB (PSU4_10850, A0A511DBG1)
  2-succinylbenzoyl-CoA + H(+) = 1,4-dihydroxy-2-naphthoyl-CoA + H2O [RHEA:26562]
